Organism: Ruegeria denitrificans. Proteins placed by automatic annotation (unreviewed entries).

Sub-pathway: UDP-alpha-D-glucuronate from UDP-alpha-D-glucose
Step 1 of 1: UDP-glucose 6-dehydrogenase (EC 1.1.1.22). Genes: ugd (RUE5091_02370, A0A0P1II36)
  UDP-alpha-D-glucose + 2 NAD(+) + H2O = UDP-alpha-D-glucuronate + 2 NADH + 3 H(+) [RHEA:23596]

Pathway: UDP-alpha-D-glucuronate biosynthesis (nucleotide-sugar biosynthesis) in Ruegeria denitrificans.
